Lipids in Nitrospira sp.
Subsystem of Nitrospira sp. isolate NOB03 (Dengtongchu/Genome-metabolic-model), a genome-scale metabolic model of Nitrospira sp.. It holds 5 reactions and 6 genes.
The model file names no subsystems; reactions are grouped by the subsystem or pathway that their identifiers have in BiGG, VMH, KEGG or MetaCyc, so a group may be only a fragment of its pathway.

1. Enoyl CoA hydratase  bacterial, EC 4.2.1.17
   2-Methylprop-2-enoyl-CoA + H2O + H+ <=> S 3 Hydroxyisobutyryl CoA C25H38N7O18P3S  (cytosol)
   Genes: MEX5218354_1

2. 3 hydroxyacyl CoA dehydrogenase  acetoacetyl CoA, EC 1.1.1.35
   Acetoacetyl-CoA + H+ + NADH <=> S 3 Hydroxybutyryl CoA + NAD+  (cytosol)
   Genes: MEX5218362_1

3. 3 hydroxyacyl CoA dehydratase  3 hydroxybutanoyl CoA, EC 4.2.1.150, 4.2.1.17, 4.2.1.55
   S 3 Hydroxybutyryl CoA <=> Crotonoyl-CoA + H2O  (cytosol)
   Genes: MEX5218354_1

4. 3 hydroxyacyl CoA dehydrogenase
   3-Hydroxy-2-methylpropanoate + NAD+ => H+ + S Methylmalonate semialdehyde + NADH  (cytosol)

5. B-ketoacyl synthetase (n-C14:0), EC 2.3.1.41
   Acetyl-CoA + 17 H+ + 6 Malonyl CoA + 12 NADPH => 6 CO2 + 7 CoA + 5 H2O + 12 NADP+ + Tetradecanoate (n-C14:0)  (cytosol)
   Genes: (MEX5219055_1 and MEX5219057_1 and MEX5219058_1) or (MEX5219055_1 and MEX5219057_1 and MEX5219058_1 and MEX5219167_1)